L-isoleucine biosynthesis in Pontibacillus yanchengensis Y32

Class: Amino-acid biosynthesis. Proteins placed by automatic annotation (unreviewed entries).

Sub-pathway: L-isoleucine from 2-oxobutanoate
Step 1 of 4: acetolactate synthase (EC 2.2.1.6). Genes: N782_10460 (A0A0A2TAC3), N782_10455 (A0A0A2TF97)
  2 pyruvate + H(+) = (2S)-2-acetolactate + CO2 [RHEA:25249]
Step 2 of 4: ketol-acid reductoisomerase (NADP(+)) (EC 1.1.1.86); ketol-acid reductoisomerase [NAD(P)(+)] (EC 1.1.1.383). Genes: ilvC (N782_10450, A0A0A2TU48)
  (2R)-2,3-dihydroxy-3-methylbutanoate + NADP(+) = (2S)-2-acetolactate + NADPH + H(+) [RHEA:22068]
  (2R,3R)-2,3-dihydroxy-3-methylpentanoate + NADP(+) = (S)-2-ethyl-2-hydroxy-3-oxobutanoate + NADPH + H(+) [RHEA:13493]
Step 3 of 4: dihydroxy-acid dehydratase (EC 4.2.1.9). Genes: ilvD (N782_14415, A0A0A2TRW2)
  (2R)-2,3-dihydroxy-3-methylbutanoate = 3-methyl-2-oxobutanoate + H2O [RHEA:24809]
  (2R,3R)-2,3-dihydroxy-3-methylpentanoate = (S)-3-methyl-2-oxopentanoate + H2O [RHEA:27694]
Step 4 of 4: branched-chain-amino-acid transaminase (EC 2.6.1.42). Genes: N782_15290 (A0A0A2TFI5)
  L-isoleucine + 2-oxoglutarate = (S)-3-methyl-2-oxopentanoate + L-glutamate [RHEA:24801]
  L-valine + 2-oxoglutarate = 3-methyl-2-oxobutanoate + L-glutamate [RHEA:24813]
  L-leucine + 2-oxoglutarate = 4-methyl-2-oxopentanoate + L-glutamate [RHEA:18321]
Step 4 of 4: branched-chain-amino-acid transaminase (EC 2.6.1.42). Genes: ilvE (N782_10465, A0A0A2TED2)
  L-valine + 2-oxoglutarate = 3-methyl-2-oxobutanoate + L-glutamate [RHEA:24813]
  L-isoleucine + 2-oxoglutarate = (S)-3-methyl-2-oxopentanoate + L-glutamate [RHEA:24801]
  L-leucine + 2-oxoglutarate = 4-methyl-2-oxopentanoate + L-glutamate [RHEA:18321]
